Organism: Parasitella parasitica. Proteins placed by automatic annotation (unreviewed entries).

Sub-pathway: (S)-3-hydroxy-3-methylglutaryl-CoA from 3-isovaleryl-CoA
Step 2 of 3: methylcrotonoyl-CoA carboxylase (EC 6.4.1.4). Genes: PARPA_13062.1 scaffold 45703 (A0A0B7NTB2), PARPA_13673.1 scaffold 47024 (A0A0B7NVN1)
  3-methylbut-2-enoyl-CoA + hydrogencarbonate + ATP = 3-methyl-(2E)-glutaconyl-CoA + ADP + phosphate + H(+) [RHEA:13589]

Not placed at a step:
Member: propionyl-CoA carboxylase (EC 6.4.1.3). Genes: PARPA_06852.1 scaffold 24448 (A0A0B7NCW6)
  propanoyl-CoA + hydrogencarbonate + ATP = (S)-methylmalonyl-CoA + ADP + phosphate + H(+) [RHEA:23720]
  butanoyl-CoA + hydrogencarbonate + ATP = (2S)-ethylmalonyl-CoA + ADP + phosphate + H(+) [RHEA:59520]

Pathway: L-leucine degradation (amino-acid degradation) in Parasitella parasitica.
